Isopentenyl diphosphate biosynthesis via DXP pathway in Clostridium tagluense

Class: Isoprenoid biosynthesis. Proteins placed by automatic annotation (unreviewed entries).

Sub-pathway: isopentenyl diphosphate from 1-deoxy-D-xylulose 5-phosphate
Step 1 of 6: 1-deoxy-D-xylulose-5-phosphate reductoisomerase (EC 1.1.1.267). Genes: dxr (Ctaglu_11750, A0A401UJB2)
  2-C-methyl-D-erythritol 4-phosphate + NADP(+) = 1-deoxy-D-xylulose 5-phosphate + NADPH + H(+) [RHEA:13717]
Step 2 of 6: 2-C-methyl-D-erythritol 4-phosphate cytidylyltransferase (EC 2.7.7.60). Genes: ispD (Ctaglu_28320, A0A401UNU4)
  2-C-methyl-D-erythritol 4-phosphate + CTP + H(+) = 4-CDP-2-C-methyl-D-erythritol + diphosphate [RHEA:13429]
Step 3 of 6: 4-(cytidine 5'-diphospho)-2-C-methyl-D-erythritol kinase (EC 2.7.1.148). Genes: ispE (Ctaglu_01360, A0A401UG34)
  4-CDP-2-C-methyl-D-erythritol + ATP = 4-CDP-2-C-methyl-D-erythritol 2-phosphate + ADP + H(+) [RHEA:18437]
Step 4 of 6: 2-C-methyl-D-erythritol 2,4-cyclodiphosphate synthase (EC 4.6.1.12). Genes: ispF (Ctaglu_00260, A0A401UFS6)
  4-CDP-2-C-methyl-D-erythritol 2-phosphate = 2-C-methyl-D-erythritol 2,4-cyclic diphosphate + CMP [RHEA:23864]
Step 5 of 6: (E)-4-hydroxy-3-methylbut-2-enyl-diphosphate synthase (flavodoxin) (EC 1.17.7.3). Genes: ispG (Ctaglu_11770, A0A401UJ33)
  (2E)-4-hydroxy-3-methylbut-2-enyl diphosphate + oxidized [flavodoxin] + H2O + 2 H(+) = 2-C-methyl-D-erythritol 2,4-cyclic diphosphate + reduced [flavodoxin] [RHEA:43604]
Step 6 of 6: 4-hydroxy-3-methylbut-2-enyl diphosphate reductase (EC 1.17.7.4). Genes: ispH (Ctaglu_12150, A0A401UJF1)
  dimethylallyl diphosphate + 2 oxidized [2Fe-2S]-[ferredoxin] + H2O = (2E)-4-hydroxy-3-methylbut-2-enyl diphosphate + 2 reduced [2Fe-2S]-[ferredoxin] + 2 H(+) [RHEA:24825]
  isopentenyl diphosphate + 2 oxidized [2Fe-2S]-[ferredoxin] + H2O = (2E)-4-hydroxy-3-methylbut-2-enyl diphosphate + 2 reduced [2Fe-2S]-[ferredoxin] + 2 H(+) [RHEA:24488]
